KDO(2)-lipid A biosynthesis in Mesorhizobium australicum WSM2073

Class: Glycolipid biosynthesis. Proteins placed by automatic annotation (unreviewed entries).

Other members. Genes: Mesau_03690 (L0KLP9), acpP (Mesau_04804, L0KNV4)
